Organism: Pseudoramibacter alactolyticus ATCC 23263. Proteins placed by automatic annotation (unreviewed entries).

Member. Genes: hypF (HMP0721_0215, E6MDY2)
  C-terminal L-cysteinyl-[HypE protein] + carbamoyl phosphate + ATP + H2O = C-terminal S-carboxamide-L-cysteinyl-[HypE protein] + AMP + phosphate + diphosphate + H(+) [RHEA:55636]

Pathway: [NiFe] hydrogenase maturation (protein modification) in Pseudoramibacter alactolyticus ATCC 23263.
